One subsystem of Gut microbiome atlas model msp_0542, a genome-scale metabolic model of [Clostridiaceae] bacterium CIM:MAG 755 / [Clostridium] sp. CAG:230 (metagenomic species pangenome msp_0542): 11 reactions.
The model file names no subsystems; reactions are grouped by the subsystem or pathway that their identifiers have in BiGG, VMH, KEGG or MetaCyc, so a group may be only a fragment of its pathway.

1. Acetyl-CoA:acetyl-CoA C-acetyltransferase, EC 2.3.1.16, 2.3.1.9
   CoA + Acetoacetyl-CoA → 2 Acetyl-CoA  (cytosol)

2. Palmitoyl-CoA:oxygen 2-oxidoreductase, EC 1.3.3.6, 1.3.99.3, 1.3.99.13, 1.3.99.-
   FADH2 + (2E)-Hexadecenoyl-CoA → FAD + Palmitoyl-CoA  (cytosol)

3. (S)-3-Hydroxybutanoyl-CoA hydro-lyase, EC 4.2.1.17
   (S)-3-Hydroxybutyryl-CoA ⇌ H2O + Crotonyl-CoA  (cytosol)

4. Butanoyl-CoA:oxygen 2-oxidoreductase, EC 1.3.3.6, 1.3.99.2, 1.3.99.3, 1.3.99.-
   Crotonyl-CoA + FADH2 → FAD + Butyryl-CoA  (cytosol)

5. Octanoyl-CoA:oxygen 2-oxidoreductase, EC 1.3.3.6, 1.3.99.3, 1.3.99.13, 1.3.99.-
   FADH2 + (2E)-Octenoyl-CoA → FAD + Octanoyl-CoA  (cytosol)

6. Lauroyl-CoA:(acceptor) 2,3-oxidoreductase, EC 1.3.3.6, 1.3.99.3, 1.3.99.13, 1.3.99.-
   FADH2 + (2E)-Dodecenoyl-CoA → FAD + Lauroyl-CoA  (cytosol)

7. Tetradecanoyl-CoA:(acceptor) 2,3-oxidoreductase, EC 1.3.3.6, 1.3.99.3, 1.3.99.13, 1.3.99.-
   FADH2 + (2E)-Tetradecenoyl-CoA → FAD + Myristoyl-CoA  (cytosol)

8. Hexanoyl-CoA:(acceptor) 2,3-oxidoreductase, EC 1.3.3.6, 1.3.99.2, 1.3.99.3, 1.3.99.13, 1.3.99.-
   FADH2 + (2E)-Hexenoyl-CoA → FAD + Hexanoyl-CoA  (cytosol)

9. Decanoyl-CoA:(acceptor) 2,3-oxidoreductase, EC 1.3.3.6, 1.3.99.3, 1.3.99.13, 1.3.99.-
   FADH2 + (2E)-Decenoyl-CoA → FAD + Decanoyl-CoA  (cytosol)

10. primary_alcohol:NAD+ oxidoreductase, EC 1.1.1.1, 1.1.1.71
   NADH + H+ + RCHO → NAD + 1-Alcohol  (cytosol)

11. Rubredoxin:NAD+ oxidoreductase, EC 1.18.1.1, 1.18.1.4
   NAD + Reduced rubredoxin ⇌ NADH + H+ + Oxidized rubredoxin  (cytosol)

Subsystem: Fatty Acid Degradation